Predicted complex COL26A1-FAM9B-FHIP2A-FHIP2B and others
Organism: Homo sapiens
Complex Portal accession: CPX-22032

Components:
1. NPTXR (Neuronal pentraxin receptor, UniProt O95502)
2. FHIP2A (FHF complex subunit HOOK interacting protein 2A, UniProt Q5W0V3)
3. FHIP2B (FHF complex subunit HOOK-interacting protein 2B, UniProt Q86V87)
4. FAM9B (Protein FAM9B, UniProt Q8IZU0)
5. MNS1 (Meiosis-specific nuclear structural protein 1, UniProt Q8NEH6)
6. COL26A1 (Collagen alpha-1(XXVI) chain, UniProt Q96A83)

hu.MAP: huMAP3_13526.1
Evidence: machine learning method evidence used in automatic assertion (ECO:0008004)